A KEGG organism pathway
Organism: Pyramidobacter sp. YE332 (Prokaryotes > Bacteria > Synergistota > Pyramidobacter)
Projected from a reference pathway through KEGG orthologs, so not all of it need apply to this organism.

## Reactions
Acetyl phosphate <=> Acetate. ATP + Acetate <=> ADP + Acetyl phosphate (R00315, EC 2.7.2.1). Catalysed by acetate kinase: RAH42_08205.
Taurine => 5-L-Glutamyl-taurine. (5-L-Glutamyl)-peptide + Taurine <=> Peptide + 5-L-Glutamyl-taurine (R01687, EC 2.3.2.2). Catalysed by gamma-glutamyltranspeptidase / glutathione hydrolase: RAH42_03135, ggt (RAH42_04630), RAH42_08285.
L-Alanine <=> Pyruvate. L-Alanine + NAD+ + H2O <=> Pyruvate + Ammonia + NADH + H+ (R00396, EC 1.4.1.1). Catalysed by alanine dehydrogenase: RAH42_02625.

The pathway described above: Taurine and hypotaurine metabolism - Pyramidobacter sp. YE332
KEGG pathway pyy00430
Class: Metabolism > Metabolism of other amino acids
